One subsystem of EMBL GEMs Bradyrhizobium valentinum LmjM3, a genome-scale metabolic model of Bradyrhizobium valentinum LmjM3: 4 reactions and 6 genes.
The model file names no subsystems; reactions are grouped by the subsystem or pathway that their identifiers have in BiGG, VMH, KEGG or MetaCyc, so a group may be only a fragment of its pathway.

1. FRD5, EC 1.3.99.1
   Fumarate + Menaquinol 6 => Succinate + Menaquinone 6  (cytosol)

2. Pyruvate carboxylase, EC 6.4.1.1
   ATP + Bicarbonate + Pyruvate => ADP + H+ + Oxaloacetate + Phosphate  (cytosol)
   Genes: WP_057851683.1 or WP_057855771.1

3. Pyruvate dehydrogenase (dihydrolipoamide dehydrogenase) reversible, EC 1.8.1.4
   NAD+ + Dihydrolipoamide => H+ + NADH + Lipoamide  (cytosol)
   Genes: WP_057848793.1 or WP_057848932.1 or WP_057854791.1

4. Oxoglutarate dehydrogenase (lipoamide), EC 1.2.4.2
   2-Oxoglutarate + H+ + Lipoamide <=> CO2 + S Succinyldihydrolipoamide  (cytosol)
   Genes: WP_057855037.1

Subsystem: TCA cycle